# Chloroalkane and chloroalkene degradation - Helicovermis profundi
KEGG pathway hprf00625
Organism: Helicovermis profundi (Prokaryotes > Bacteria > Clostridia > Helicovermis)
Projected from a reference pathway through KEGG orthologs, so not all of it need apply to this organism.
Class: Metabolism > Xenobiotics biodegradation and metabolism

## Reactions
Chloroacetaldehyde => Chloroacetic acid. Chloroacetaldehyde + NAD+ + H2O <=> Chloroacetic acid + NADH + H+ (R05286, EC 1.2.1.3). Catalysed by aldehyde dehydrogenase (NAD+): HLPR_12650.
trans-3-Chloroallyl aldehyde => trans-3-Chloroacrylic acid. trans-3-Chloroallyl aldehyde + H2O <=> trans-3-Chloroacrylic acid + 2 H+ (R05237, EC 1.2.1.3). Catalysed by aldehyde dehydrogenase (NAD+): HLPR_12650.
cis-3-Chloroallyl aldehyde => cis-3-Chloroacrylic acid. cis-3-Chloroallyl aldehyde + H2O <=> cis-3-Chloroacrylic acid + 2 H+ (R05238, EC 1.2.1.3). Catalysed by aldehyde dehydrogenase (NAD+): HLPR_12650.
